# 29 > 2 > 3 > 3

Organism: Solanum tuberosum
Source: MapMan bin assignment (Mercator4 v7, UniTato)

Genes assigned to this bin (3):
- Soltu.DM.09G012800
- Soltu.DM.03G013610
- Soltu.DM.06G032910

Identifier: 29.2.3.3
Parent bin: 29 > 2 > 3
